# Methylglyoxal Degradation IV (SMP0533039)

Organism: Roseburia inulinivorans DSM 16841
Category: Metabolite Pathway / Metabolic
Propagated by homology from SMP0002090

## Summary
Methylglyoxal, also known as pyruvaldehyde, is a cytotoxic compound derived from pyruvic acid. In E. coli, there are at least eight pathways that are responsible for the detoxification of methylglyoxal. The first reaction in this pathway is the reduction of pyruvaldehyde to (S)-lactaldehyde, along with the cofactor NADH, catalyzed by 2,5-diketo-D-gluconic acid reductase subunits A and B. Following this, (S)-lactaldehyde is dehydrogenated into L-lactic acid by the lactaldehyde dehydrogenase enzyme, also using NAD as a cofactor. Finally, L-lactic acid is converted to pyruvic acid by L-lactate dehydrogenase in a reaction involving the reduction of an electron acceptor. Pyruvic acid is then used in glycolysis and pyruvate dehydrogenase pathways.

## Compounds and other labels in the diagram
(S)-lactaldehyde; Hydrogen Ion; L-Lactic acid; L-Threonine; NAD; NADH; NADP; NADPH; oxidized electron acceptor; Pyruvaldehyde; Pyruvic acid; Reduced acceptor; Water